One subsystem of EMBL GEMs Janthinobacterium agaricidamnosum NBRC 102515 DSM 9628, a genome-scale metabolic model of Janthinobacterium agaricidamnosum NBRC 102515 DSM 9628: 3 reactions and 2 genes.
The model file names no subsystems; reactions are grouped by the subsystem or pathway that their identifiers have in BiGG, VMH, KEGG or MetaCyc, so a group may be only a fragment of its pathway.

1. Fatty acid  CoA ligase  hexadecanoate, EC 6.2.1.3
   ATP + CoA + Hexadecanoate (n-C16:0) => AMP + Palmitoyl-CoA (n-C16:0CoA) + Diphosphate  (cytosol)
   Genes: WP_038488556.1 or WP_038497592.1

2. Fatty acid  CoA ligase  hexadecenoate
   ATP + CoA + Hexadecenoate (n-C16:1) => AMP + Hexadecenoyl-CoA (n-C16:1CoA) + Diphosphate  (cytosol)
   Genes: WP_038488556.1

3. Fatty acid  CoA ligase  octadecenoate
   ATP + CoA + Octadecenoate (n-C18:1) => AMP + Octadecenoyl-CoA (n-C18:1CoA) + Diphosphate  (cytosol)
   Genes: WP_038488556.1

Subsystem: Fatty acid activation